Organism: Homo sapiens

Components:
HDDC2 (5'-deoxynucleotidase HDDC2, UniProt Q7Z4H3)
NHLRC2 (NHL repeat-containing protein 2, UniProt Q8NBF2)
ZDHHC16 (Palmitoyltransferase ZDHHC16, UniProt Q969W1)
PDXP (Chronophin, UniProt Q96GD0)

hu.MAP: huMAP3_10596.1
Evidence: machine learning method evidence used in automatic assertion (ECO:0008004)

Complex: Predicted complex HDDC2-NHLRC2-PDXP-ZDHHC16
Complex Portal accession: CPX-18079